Purine nucleoside salvage in Bacillus tequilensis

Class: Purine metabolism. Proteins placed by automatic annotation (unreviewed entries).

Member: purine-nucleoside phosphorylase (EC 2.4.2.1). Genes: G4P54_12295 (A0A6H0WJ06)
  a purine 2'-deoxy-D-ribonucleoside + phosphate = a purine nucleobase + 2-deoxy-alpha-D-ribose 1-phosphate [RHEA:36431]
